Organism: Phreatobacter aquaticus. Proteins placed by automatic annotation (unreviewed entries).

Sub-pathway: UMP from uracil
Step 1 of 1: uracil phosphoribosyltransferase (EC 2.4.2.9). Genes: upp (E8L99_02535, A0A4D7Q9C6)
  UMP + diphosphate = 5-phospho-alpha-D-ribose 1-diphosphate + uracil [RHEA:13017]

Pathway: UMP biosynthesis via salvage pathway (pyrimidine metabolism) in Phreatobacter aquaticus.
